One subsystem of EMBL GEMs Jannaschia seosinensis CECT 7799, a genome-scale metabolic model of Jannaschia seosinensis CECT 7799: 28 reactions and 22 genes.
The model file names no subsystems; reactions are grouped by the subsystem or pathway that their identifiers have in BiGG, VMH, KEGG or MetaCyc, so a group may be only a fragment of its pathway.

reaction | equation | compartment | EC | gene rule | PMID
D-alanine-D-alanine dipeptidase | D-Alanyl-D-alanine + H2O → 2 D-Alanine | cytosol | 3.4.13.22 | WP_083480143.1 | -
Murein D,D-endopeptidase (murein5px4p) (periplasm) | H2O + Two disacharide linked murein units, pentapeptide crosslinked tetrapeptide (A2pm->D-ala) (middle of chain) → Two linked disacharide pentapeptide and tetrapeptide murein units (uncrosslinked, middle of chain) | periplasm | - | WP_055661946.1 or WP_055663057.1 | -
Murein D,D-endopeptidase (murein4px4px4p) (periplasm) | H2O + Three disacharide linked murein units (tetrapeptide crosslinked tetrapeptide (A2pm->D-ala) & tetrapeptide corsslinked tetrapeptide (A2pm->D-ala)) (middle of chain) → Three disacharide linked murein units (tetrapeptide crosslinked tetrapeptide (A2pm->D-ala), one uncrosslinked tetrapaptide) (middle of chain) | periplasm | - | WP_055661946.1 or WP_055663057.1 | -
Murein lytic transglycosylase (murein4px4p4p) (periplasm) | Three disacharide linked murein units (tetrapeptide crosslinked tetrapeptide (A2pm->D-ala), one uncrosslinked tetrapaptide) (middle of chain) → N-Acetyl-D-glucosamine(anhydrous)N-Acetylmuramyl-tetrapeptide + Two disacharide linked murein units, tetrapeptide corsslinked tetrapeptide (A2pm->D-ala) (middle of chain) | periplasm | - | WP_055661821.1 or WP_055662044.1 or WP_055662601.1 or WP_055663597.1 or WP_083480135.1 | -
N-Acetyl-D-glucosamine(anhydrous)N-Acetylmuramyl-tetrapeptide amidase (periplasm) | N-Acetyl-D-glucosamine(anhydrous)N-Acetylmuramyl-tetrapeptide + H2O → L-alanine-D-glutamate-meso-2,6-diaminoheptanedioate-D-alanine + N-Acetyl-D-glucosamine(anhydrous)N-Acetylmuramic acid | periplasm | - | WP_055664133.1 | -
Tetrapeptide (LalaDgluMdapDala) transport via ABC system (periplasm) | ATP [cytosol] + H2O [cytosol] + L-alanine-D-glutamate-meso-2,6-diaminoheptanedioate-D-alanine [periplasm] → L-alanine-D-glutamate-meso-2,6-diaminoheptanedioate-D-alanine [cytosol] + ADP [cytosol] + H+ [cytosol] + Phosphate [cytosol] | several | - | WP_055661792.1 and WP_055661793.1 and WP_055661794.1 and WP_055661795.1 and WP_083480104.1 | -
Tetrapeptide L,D-carboxypeptidase | L-alanine-D-glutamate-meso-2,6-diaminoheptanedioate-D-alanine + H2O → L-alanine-D-glutamate-meso-2,6-diaminoheptanedioate + D-Alanine | cytosol | - | - | -
UDP-N-acetylmuramate:L-alanyl-gamma-D-glutamyl-meso-diaminopimelate ligase | L-alanine-D-glutamate-meso-2,6-diaminoheptanedioate + ATP + UDP-N-acetylmuramate → ADP + H+ + Phosphate + UDP-N-acetylmuramoyl-L-alanyl-D-gamma-glutamyl-meso-2,6-diaminopimelate | cytosol | - | - | -
GlcNAc-anhMurNAc transport in via proton symport (periplasm) | N-Acetyl-D-glucosamine(anhydrous)N-Acetylmuramic acid [periplasm] + H+ [periplasm] → N-Acetyl-D-glucosamine(anhydrous)N-Acetylmuramic acid [cytosol] + H+ [cytosol] | several | - | - | -
N-Acetyl-D-glucosamine(anhydrous)N-Acetylmuramyl beta -1,4-N-acetylglucosaminidase | N-Acetyl-D-glucosamine(anhydrous)N-Acetylmuramic acid + H2O → N-Acetyl-D-glucosamine + 1,6-anhydrous-N-Acetylmuramate | cytosol | - | WP_055663808.1 | -
N-acetylglucosamine kinase | N-Acetyl-D-glucosamine + ATP → N-Acetyl-D-glucosamine 6-phosphate + ADP + H+ | cytosol | 2.7.1.59 | - | -
1,6-anhydrous-N-Acetylmuramate kinase | 1,6-anhydrous-N-Acetylmuramate + ATP + H2O → N-acetylmuramate 6-phosphate + ADP + H+ | cytosol | - | WP_055662366.1 | -
GlcNAc-anhMurNAc tetrapeptide transport in via proton symport (periplasm) | N-Acetyl-D-glucosamine(anhydrous)N-Acetylmuramyl-tetrapeptide [periplasm] + H+ [periplasm] → N-Acetyl-D-glucosamine(anhydrous)N-Acetylmuramyl-tetrapeptide [cytosol] + H+ [cytosol] | several | - | - | -
N-Acetyl-D-glucosamine(anhydrous)N-Acetylmuramyl-tetrapeptide amidase | N-Acetyl-D-glucosamine(anhydrous)N-Acetylmuramyl-tetrapeptide + H2O → L-alanine-D-glutamate-meso-2,6-diaminoheptanedioate-D-alanine + N-Acetyl-D-glucosamine(anhydrous)N-Acetylmuramic acid | cytosol | - | WP_055661797.1 | -
N-Acetyl-D-glucosamine(anhydrous)N-Acetylmuramyl-tetrapeptide L,D-carboxypeptidase | N-Acetyl-D-glucosamine(anhydrous)N-Acetylmuramyl-tetrapeptide + H2O → D-Alanine + N-Acetyl-D-glucosamine(anhydrous)N-Acetylmuramyl-tripeptide | cytosol | - | - | -
N-Acetyl-D-glucosamine(anhydrous)N-Acetylmuramyl-tripeptide amidase | N-Acetyl-D-glucosamine(anhydrous)N-Acetylmuramyl-tripeptide + H2O → L-alanine-D-glutamate-meso-2,6-diaminoheptanedioate + N-Acetyl-D-glucosamine(anhydrous)N-Acetylmuramic acid | cytosol | - | WP_055661797.1 | -
N-Acetyl-D-glucosamine(anhydrous)N-Acetylmuramyl-tripeptide beta -1,4-N-acetylglucosaminidase | N-Acetyl-D-glucosamine(anhydrous)N-Acetylmuramyl-tripeptide + H2O → N-Acetyl-D-glucosamine + 1,6-anhydrous-N-Acetylmuramyl-tripeptide | cytosol | - | WP_055663808.1 | -
Anhydrous-N-Acetylmuramyl-tripeptide amidase | 1,6-anhydrous-N-Acetylmuramyl-tripeptide + H2O → L-alanine-D-glutamate-meso-2,6-diaminoheptanedioate + 1,6-anhydrous-N-Acetylmuramate | cytosol | - | WP_055661797.1 | -
N-Acetyl-D-glucosamine(anhydrous)N-Acetylmuramyl-tetrapeptide beta -1,4-N-acetylglucosaminidase | N-Acetyl-D-glucosamine(anhydrous)N-Acetylmuramyl-tetrapeptide + H2O → N-Acetyl-D-glucosamine + 1,6-anhydrous-N-Acetylmuramyl-tetrapeptide | cytosol | - | WP_055663808.1 | -
Anhydrous-N-Acetylmuramyl-tetrapeptide amidase | 1,6-anhydrous-N-Acetylmuramyl-tetrapeptide + H2O → L-alanine-D-glutamate-meso-2,6-diaminoheptanedioate-D-alanine + 1,6-anhydrous-N-Acetylmuramate | cytosol | - | WP_055661797.1 | -
Murein D,D-endopeptidase (murein4px4p) (periplasm) | H2O + Two disacharide linked murein units, tetrapeptide corsslinked tetrapeptide (A2pm->D-ala) (middle of chain) → Two linked disacharide tetrapeptide murein units (uncrosslinked, middle of chain) | periplasm | - | WP_055661946.1 or WP_055663057.1 | -
Murein lytic transglycosylase (murein4p4p) (periplasm) | Two linked disacharide tetrapeptide murein units (uncrosslinked, middle of chain) → 2 N-Acetyl-D-glucosamine(anhydrous)N-Acetylmuramyl-tetrapeptide | periplasm | - | WP_055661821.1 or WP_055662044.1 or WP_055662601.1 or WP_055663597.1 or WP_083480135.1 | -
Murein L,D-endopeptidase (murein3px3p) (periplasm) | H2O + Two disacharide linked murein units, tripeptide crosslinked tripeptide (A2pm->A2pm) (middle of chain) → Two linked disacharide tripeptide murein units (uncrosslinked, middle of chain) | periplasm | - | WP_055662047.1 or WP_055662086.1 or WP_055662172.1 or WP_055662741.1 or WP_055664138.1 | -
Murein lytic transglycosylase (murein3p3p) (periplasm) | Two linked disacharide tripeptide murein units (uncrosslinked, middle of chain) → 2 N-Acetyl-D-glucosamine(anhydrous)N-Acetylmuramyl-tripeptide | periplasm | - | WP_055661821.1 or WP_055662044.1 or WP_055662601.1 or WP_055663597.1 or WP_083480135.1 | -
N-Acetyl-D-glucosamine(anhydrous)N-Acetylmuramyl-tripeptide amidase (periplasm) | N-Acetyl-D-glucosamine(anhydrous)N-Acetylmuramyl-tripeptide + H2O → L-alanine-D-glutamate-meso-2,6-diaminoheptanedioate + N-Acetyl-D-glucosamine(anhydrous)N-Acetylmuramic acid | periplasm | - | WP_055664133.1 | -
Tripeptide (LalaDgluMdap) transport via ABC system (periplasm) | ATP [cytosol] + H2O [cytosol] + L-alanine-D-glutamate-meso-2,6-diaminoheptanedioate [periplasm] → L-alanine-D-glutamate-meso-2,6-diaminoheptanedioate [cytosol] + ADP [cytosol] + H+ [cytosol] + Phosphate [cytosol] | several | - | WP_055661792.1 and WP_055661793.1 and WP_055661794.1 and WP_055661795.1 and WP_083480104.1 | -
Murein L,D-endopeptidase (murein5px3p) (periplasm) | H2O + Two disacharide linked murein units, pentapeptide corsslinked tripeptide (A2pm->A2pm) (middle of chain) → Two linked disacharide pentapeptide and tripeptide murein units (uncrosslinked, middle of chain) | periplasm | - | WP_055662047.1 or WP_055662086.1 or WP_055662172.1 or WP_055662741.1 or WP_055664138.1 | -
Murein lytic transglycosylase (murein4p3p) (periplasm) | Two linked disacharide tetrapeptide and tripeptide murein units (uncrosslinked, middle of chain) → N-Acetyl-D-glucosamine(anhydrous)N-Acetylmuramyl-tripeptide + N-Acetyl-D-glucosamine(anhydrous)N-Acetylmuramyl-tetrapeptide | periplasm | - | WP_055661821.1 or WP_055662044.1 or WP_055662601.1 or WP_055663597.1 or WP_083480135.1 | -

Genes: WP_055661792.1, WP_055661793.1, WP_055661794.1, WP_055661795.1, WP_083480104.1, WP_055661797.1, WP_055664133.1, WP_055663808.1, WP_083480143.1, WP_055662366.1, WP_055661946.1, WP_055663057.1, WP_055662047.1, WP_055662086.1, WP_055662172.1, WP_055662741.1, WP_055664138.1, WP_055661821.1, WP_055662044.1, WP_055662601.1, WP_055663597.1, WP_083480135.1

Subsystem: Murein Recycling